Target: Nkain2
Organism: Mus musculus (translated from human by orthology)
Identifier: Q4PNJ2
Protein name: Sodium/potassium-transporting ATPase subunit beta-1-interacting protein 2

Regulation collected from pathway and interaction resources:
1. Ar (Androgen receptor) regulates transcription of Nkain2 [HTRIdb; PMID 20610535]